Protoheme biosynthesis in Galactobacter caseinivorans

Class: Porphyrin-containing compound metabolism. Proteins placed by automatic annotation (unreviewed entries).

Member: coproporphyrin ferrochelatase (EC 4.99.1.9). Genes: cpfC (DWQ67_01840, A0A496PMC2)
  Fe-coproporphyrin III + 2 H(+) = coproporphyrin III + Fe(2+) [RHEA:49572]
